Lysine biosynthesis in Oceanihabitans IOP 32

Genome GCF_009498295.1 (Bacteroidota); 10 of 12 orthologous groups present.

- MetL1, Aspartate kinase (COG0527; EC 2.7.2.4): FEZ18_RS01275 (WP_153266637.1, 814 aa), FEZ18_RS05555 (WP_153267390.1, 416 aa), FEZ18_RS07905 (WP_317164431.1, 441 aa), FEZ18_RS09955 (WP_153268163.1, 1133 aa)
- Asd, Aspartate-semialdehyde dehydrogenase (COG0136; EC 1.2.1.11): FEZ18_RS07005 (WP_153267665.1, 329 aa)
- DapA, 4-hydroxy-tetrahydrodipicolinate synthase (COG0329; EC 4.3.3.7): FEZ18_RS00930 (WP_153266575.1, 301 aa), FEZ18_RS14515 (WP_153268991.1, 293 aa)
- DapB, 4-hydroxy-tetrahydrodipicolinate reductase (COG0289; EC 1.17.1.8): FEZ18_RS10825 (WP_153268333.1, 234 aa)
- DapD, Tetrahydrodipicolinate N-succinyltransferase (COG2171; EC 2.3.1.117): FEZ18_RS00495 (WP_153266495.1, 271 aa)
- AbgB, N-acetyldiaminopimelate deacetylase (COG1473; EC 3.5.1.47): FEZ18_RS12080 (WP_153268553.1, 425 aa)
- DapF, Diaminopimelate epimerase (COG0253; EC 5.1.1.7): FEZ18_RS00035 (WP_153269004.1, 257 aa)
- LysA, Diaminopimelate decarboxylase (COG0019; EC 4.1.1.20): FEZ18_RS00560 (WP_153266508.1, 412 aa)
- LysX, LysW-2-aminoadipate ligase (COG0189; EC 6.3.2.43): FEZ18_RS07700 (WP_153267786.1, 291 aa), FEZ18_RS08105 (WP_153267861.1, 481 aa)
- Saccharopine reductase, EC 1.5.1.10 (COG1748): FEZ18_RS00350 (WP_153266467.1, 380 aa), FEZ18_RS00960 (WP_153266581.1, 442 aa), FEZ18_RS03940 (WP_153267115.1, 454 aa)
Not found in this genome: ARO8 (COG1167), Lys2b (COG3320)
